Tetrahydrofolate biosynthesis in Ancylostoma caninum

Class: Cofactor biosynthesis. Proteins placed by automatic annotation (unreviewed entries).

Sub-pathway: 5,6,7,8-tetrahydrofolate from 7,8-dihydrofolate
Step 1 of 1: dihydrofolate reductase (EC 1.5.1.3). Genes: ANCCAN_08475 (A0A368GRA1)
  (6S)-5,6,7,8-tetrahydrofolate + NADP(+) = 7,8-dihydrofolate + NADPH + H(+) [RHEA:15009]
